Thiamine diphosphate biosynthesis in Modicisalibacter ilicicola DSM 19980

Class: Cofactor biosynthesis. Proteins placed by automatic annotation (unreviewed entries).

Sub-pathway: 4-methyl-5-(2-phosphoethyl)-thiazole from 5-(2-hydroxyethyl)-4-methylthiazole
Step 1 of 1: hydroxyethylthiazole kinase (EC 2.7.1.50). Genes: thiM (SAMN02745148_01217, A0A1M4WIJ3)
  5-(2-hydroxyethyl)-4-methylthiazole + ATP = 4-methyl-5-(2-phosphooxyethyl)-thiazole + ADP + H(+) [RHEA:24212]

Sub-pathway: thiamine phosphate from 4-amino-2-methyl-5-diphosphomethylpyrimidine and 4-methyl-5-(2-phosphoethyl)-thiazole
Step 1 of 1: thiamine phosphate synthase (EC 2.5.1.3). Genes: thiE (SAMN02745148_01216, A0A1M4WI90)
  4-methyl-5-(2-phosphooxyethyl)-thiazole + 4-amino-2-methyl-5-(diphosphooxymethyl)pyrimidine + H(+) = thiamine phosphate + diphosphate [RHEA:22328]
  2-(2-carboxy-4-methylthiazol-5-yl)ethyl phosphate + 4-amino-2-methyl-5-(diphosphooxymethyl)pyrimidine + 2 H(+) = thiamine phosphate + CO2 + diphosphate [RHEA:47848]
  2-[(2R,5Z)-2-carboxy-4-methylthiazol-5(2H)-ylidene]ethyl phosphate + 4-amino-2-methyl-5-(diphosphooxymethyl)pyrimidine + 2 H(+) = thiamine phosphate + CO2 + diphosphate [RHEA:47844]

Sub-pathway: thiamine diphosphate from thiamine phosphate
Step 1 of 1: thiamine-phosphate kinase (EC 2.7.4.16). Genes: thiL (SAMN02745148_00241, A0A1M4SVL6)
  thiamine phosphate + ATP = thiamine diphosphate + ADP [RHEA:15913]

Not placed at a step:
Member: thiazole synthase (EC 2.8.1.10). Genes: thiG (SAMN02745148_00121, A0A1M4SI11)
  [ThiS sulfur-carrier protein]-C-terminal-Gly-aminoethanethioate + 2-iminoacetate + 1-deoxy-D-xylulose 5-phosphate = [ThiS sulfur-carrier protein]-C-terminal Gly-Gly + 2-[(2R,5Z)-2-carboxy-4-methylthiazol-5(2H)-ylidene]ethyl phosphate + 2 H2O + H(+) [RHEA:26297]
Member: aminopyrimidine aminohydrolase (EC 3.5.99.2). Genes: SAMN02745148_00312 (A0A1M4T271)
  4-amino-5-aminomethyl-2-methylpyrimidine + H2O = 4-amino-5-hydroxymethyl-2-methylpyrimidine + NH4(+) [RHEA:31799]
  thiamine + H2O = 5-(2-hydroxyethyl)-4-methylthiazole + 4-amino-5-hydroxymethyl-2-methylpyrimidine + H(+) [RHEA:17509]
Other members. Genes: SAMN02745148_00119 (A0A1M4SHV3), SAMN02745148_00978 (A0A1M4VVA1), SAMN02745148_02252 (A0A1M5AHD1)
